Pyridoxal 5'-phosphate salvage in Pacificispira spongiicola

Class: Cofactor metabolism. Proteins placed by automatic annotation (unreviewed entries).

Sub-pathway: pyridoxal 5'-phosphate from pyridoxine 5'-phosphate
Step 1 of 1: pyridoxal 5'-phosphate synthase (EC 1.4.3.5). Genes: pdxH (HH303_07870, A0A7Y0HFZ3)
  pyridoxine 5'-phosphate + O2 = pyridoxal 5'-phosphate + H2O2 [RHEA:15149]
  pyridoxamine 5'-phosphate + O2 + H2O = pyridoxal 5'-phosphate + H2O2 + NH4(+) [RHEA:15817]
